A KEGG organism pathway
Organism: Spiribacter curvatus (Prokaryotes > Bacteria > other Gammaproteobacteria > Spiribacter)
Projected from a reference pathway through KEGG orthologs, so not all of it need apply to this organism.

[Reaction sequence 1]
1. Pyruvate + Thiamin diphosphate => 2-(alpha-Hydroxyethyl)thiamine diphosphate. Pyruvate + Thiamin diphosphate <=> 2-(alpha-Hydroxyethyl)thiamine diphosphate + CO2 (R00014, EC 1.2.4.1). Catalysed by pyruvate dehydrogenase E1 component: aceE (SPICUR_00220).
2. 2-(alpha-Hydroxyethyl)thiamine diphosphate + Enzyme N6-(lipoyl)lysine <=> [Dihydrolipoyllysine-residue acetyltransferase] S-acetyldihydrolipoyllysine + Thiamin diphosphate (R03270, EC 1.2.4.1). Catalysed by pyruvate dehydrogenase E1 component: aceE.
3. [Dihydrolipoyllysine-residue acetyltransferase] S-acetyldihydrolipoyllysine => Acetyl-CoA + Enzyme N6-(dihydrolipoyl)lysine. Acetyl-CoA + Enzyme N6-(dihydrolipoyl)lysine <=> CoA + [Dihydrolipoyllysine-residue acetyltransferase] S-acetyldihydrolipoyllysine (R02569, EC 2.3.1.12). Catalysed by pyruvate dehydrogenase E2 component (dihydrolipoyllysine-residue acetyltransferase): SPICUR_00210.
* Alternative to steps 1-3: Pyruvate => Acetyl-CoA. Pyruvate + CoA + NAD+ <=> Acetyl-CoA + CO2 + NADH + H+ (R00209, EC 1.2.1.104). Catalysed by pyruvate dehydrogenase E1 component: aceE; dihydrolipoyl dehydrogenase: SPICUR_00205, SPICUR_00370; pyruvate dehydrogenase E2 component (dihydrolipoyllysine-residue acetyltransferase): SPICUR_00210.
4. Enzyme N6-(dihydrolipoyl)lysine <=> Enzyme N6-(lipoyl)lysine. Enzyme N6-(dihydrolipoyl)lysine + NAD+ <=> Enzyme N6-(lipoyl)lysine + NADH + H+ (R07618, EC 1.8.1.4). Catalysed by dihydrolipoyl dehydrogenase: SPICUR_00205, SPICUR_00370.

[Reaction sequence 2]
1. Octanoyl-[acp] => [Lipoyl-carrier protein E2]-N6-octanoyl-L-lysine. Octanoyl-[acp] + Lipoyl-carrier protein E2 <=> [Lipoyl-carrier protein E2]-N6-octanoyl-L-lysine + Acyl-carrier protein (R12427, EC 2.3.1.181). Catalysed by lipoyl(octanoyl) transferase: SPICUR_07985.
2. [Lipoyl-carrier protein E2]-N6-octanoyl-L-lysine => Enzyme N6-(dihydrolipoyl)lysine. [Lipoyl-carrier protein E2]-N6-octanoyl-L-lysine + [Fe-S] cluster scaffold protein carrying a [4Fe-4S]2+ cluster + 2 S-Adenosyl-L-methionine + 2 Reduced [2Fe-2S] ferredoxin + 8 H+ <=> Enzyme N6-(dihydrolipoyl)lysine + [Fe-S] cluster scaffold protein + 2 Hydrogen sulfide + 4 Fe2+ + 2 L-Methionine + 2 5'-Deoxyadenosine + 2 Oxidized [2Fe-2S] ferredoxin (R12423, EC 2.8.1.8). Catalysed by lipoyl synthase: SPICUR_01625.
3. From the substrate of step 1: Octanoyl-[acp] => [Glycine cleavage system H]-N6-octanoyl-L-lysine. Octanoyl-[acp] + Glycine cleavage system H <=> [Glycine cleavage system H]-N6-octanoyl-L-lysine + Acyl-carrier protein (R12428, EC 2.3.1.181). Catalysed by lipoyl(octanoyl) transferase: SPICUR_07985.
4. [Glycine cleavage system H]-N6-octanoyl-L-lysine => Dihydrolipoylprotein. [Glycine cleavage system H]-N6-octanoyl-L-lysine + [Fe-S] cluster scaffold protein carrying a [4Fe-4S]2+ cluster + 2 S-Adenosyl-L-methionine + 2 Reduced [2Fe-2S] ferredoxin + 8 H+ <=> Dihydrolipoylprotein + [Fe-S] cluster scaffold protein + 2 Hydrogen sulfide + 4 Fe2+ + 2 L-Methionine + 2 5'-Deoxyadenosine + 2 Oxidized [2Fe-2S] ferredoxin (R12424, EC 2.8.1.8). Catalysed by lipoyl synthase: SPICUR_01625.

[Further reactions]
* Dihydrolipoylprotein <=> Lipoylprotein. Dihydrolipoylprotein + NAD+ <=> Lipoylprotein + NADH + H+ (R03815, EC 1.8.1.4). Catalysed by dihydrolipoyl dehydrogenase: SPICUR_00205, SPICUR_00370.
* 2-Oxoglutarate + Thiamin diphosphate => 3-Carboxy-1-hydroxypropyl-ThPP. 2-Oxoglutarate + Thiamin diphosphate <=> 3-Carboxy-1-hydroxypropyl-ThPP + CO2 (R00621, EC 1.2.4.2). Catalysed by 2-oxoglutarate dehydrogenase E1 component: SPICUR_00360.
* 3-Carboxy-1-hydroxypropyl-ThPP + Enzyme N6-(lipoyl)lysine <=> [Dihydrolipoyllysine-residue succinyltransferase] S-succinyldihydrolipoyllysine + Thiamin diphosphate (R03316, EC 1.2.4.2). Catalysed by 2-oxoglutarate dehydrogenase E1 component: SPICUR_00360.
* [Dihydrolipoyllysine-residue succinyltransferase] S-glutaryldihydrolipoyllysine => Enzyme N6-(dihydrolipoyl)lysine + Glutaryl-CoA. Glutaryl-CoA + Enzyme N6-(dihydrolipoyl)lysine <=> CoA + [Dihydrolipoyllysine-residue succinyltransferase] S-glutaryldihydrolipoyllysine (R02571, EC 2.3.1.61). Catalysed by 2-oxoglutarate dehydrogenase E2 component (dihydrolipoamide succinyltransferase): SPICUR_00365.
* [Dihydrolipoyllysine-residue succinyltransferase] S-succinyldihydrolipoyllysine => Succinyl-CoA + Enzyme N6-(dihydrolipoyl)lysine. Succinyl-CoA + Enzyme N6-(dihydrolipoyl)lysine <=> CoA + [Dihydrolipoyllysine-residue succinyltransferase] S-succinyldihydrolipoyllysine (R02570, EC 2.3.1.61). Catalysed by 2-oxoglutarate dehydrogenase E2 component (dihydrolipoamide succinyltransferase): SPICUR_00365.

[Other genes on the map]
* SPICUR_09260: hypothetical protein [K02437]

This pathway is Lipoic acid metabolism - Spiribacter curvatus.
KEGG pathway spiu00785
Class: Metabolism > Metabolism of cofactors and vitamins

[Modules complete in this genome]
* Pyruvate oxidation, pyruvate => acetyl-CoA (M00307)
* Lipoic acid biosynthesis, plants and bacteria, octanoyl-ACP => dihydrolipoyl-E2/H (M00881)
